Solute transport > channels > AMT family > ammonium transporter (AMT2/3)
Medicago truncatula, MapMan bin assignment (PLAZA 5.0)

Identifier: 24.3.4.2
Parent bin: Solute transport > channels > AMT family

Genes assigned to this bin (6):
- Medtr7g069640
- Medtr8g095040
- Medtr7g115050
- Medtr8g074750
- Medtr1g036410
- Medtr4g017820
